Purine metabolism - Burkholderia cepacia DDS 7H-2
KEGG pathway bced00230
Organism: Burkholderia cepacia DDS 7H-2 (Prokaryotes > Bacteria > Betaproteobacteria > Burkholderia)
The steps and any description are KEGG's general ones. This genome's genes are matched to them by orthology.
Class: Metabolism > Nucleotide metabolism

## De novo purine biosynthesis, PRPP + glutamine => IMP (module M00048, complete in this genome)
Step 1: 5-Phospho-alpha-D-ribose 1-diphosphate + L-Glutamine => 5-Phosphoribosylamine. 5-Phosphoribosylamine + Diphosphate + L-Glutamate <=> L-Glutamine + 5-Phospho-alpha-D-ribose 1-diphosphate + H2O (R01072, EC 2.4.2.14). Catalysed by amidophosphoribosyltransferase: purF (DM42_4088).
Step 2: 5-Phosphoribosylamine => 5'-Phosphoribosylglycinamide. ATP + 5-Phosphoribosylamine + Glycine <=> ADP + Orthophosphate + 5'-Phosphoribosylglycinamide (R04144, EC 6.3.4.13). Catalysed by phosphoribosylamine---glycine ligase: purD (DM42_2766).
Step 3: 5'-Phosphoribosylglycinamide => 5'-Phosphoribosyl-N-formylglycinamide. 10-Formyltetrahydrofolate + 5'-Phosphoribosylglycinamide <=> Tetrahydrofolate + 5'-Phosphoribosyl-N-formylglycinamide (R04325, EC 2.1.2.2). Catalysed by phosphoribosylglycinamide formyltransferase 1: purN (DM42_2557). Alternatively: Formate + ATP + 5'-Phosphoribosylglycinamide <=> ADP + Orthophosphate + 5'-Phosphoribosyl-N-formylglycinamide (R06974, EC 6.3.1.21). Catalysed by phosphoribosylglycinamide formyltransferase 2: purT (DM42_2739).
Step 4: 5'-Phosphoribosyl-N-formylglycinamide => 2-(Formamido)-N1-(5'-phosphoribosyl)acetamidine. ATP + 5'-Phosphoribosyl-N-formylglycinamide + L-Glutamine + H2O <=> ADP + Orthophosphate + 2-(Formamido)-N1-(5'-phosphoribosyl)acetamidine + L-Glutamate (R04463, EC 6.3.5.3). Catalysed by phosphoribosylformylglycinamidine synthase: purL (DM42_3186).
Step 5: 2-(Formamido)-N1-(5'-phosphoribosyl)acetamidine => Aminoimidazole ribotide. ATP + 2-(Formamido)-N1-(5'-phosphoribosyl)acetamidine <=> ADP + Orthophosphate + Aminoimidazole ribotide (R04208, EC 6.3.3.1). Catalysed by phosphoribosylformylglycinamidine cyclo-ligase: purM (DM42_1077).
Step 6: Aminoimidazole ribotide => 5-Carboxyamino-1-(5-phospho-D-ribosyl)imidazole. ATP + Aminoimidazole ribotide + HCO3- <=> ADP + Orthophosphate + 5-Carboxyamino-1-(5-phospho-D-ribosyl)imidazole (R07404, EC 6.3.4.18). Catalysed by 5-(carboxyamino)imidazole ribonucleotide synthase: purK (DM42_2446).
Step 7: 5-Carboxyamino-1-(5-phospho-D-ribosyl)imidazole <=> 1-(5-Phospho-D-ribosyl)-5-amino-4-imidazolecarboxylate (R07405, EC 5.4.99.18). Catalysed by 5-(carboxyamino)imidazole ribonucleotide mutase: purE (DM42_2445).
Step 8: 1-(5-Phospho-D-ribosyl)-5-amino-4-imidazolecarboxylate <=> 1-(5'-Phosphoribosyl)-5-amino-4-(N-succinocarboxamide)-imidazole. ATP + 1-(5-Phospho-D-ribosyl)-5-amino-4-imidazolecarboxylate + L-Aspartate <=> ADP + Orthophosphate + 1-(5'-Phosphoribosyl)-5-amino-4-(N-succinocarboxamide)-imidazole (R04591, EC 6.3.2.6). Catalysed by phosphoribosylaminoimidazole-succinocarboxamide synthase: purC (DM42_2444).
Step 9: 1-(5'-Phosphoribosyl)-5-amino-4-(N-succinocarboxamide)-imidazole <=> 1-(5'-Phosphoribosyl)-5-amino-4-imidazolecarboxamide. 1-(5'-Phosphoribosyl)-5-amino-4-(N-succinocarboxamide)-imidazole <=> Fumarate + 1-(5'-Phosphoribosyl)-5-amino-4-imidazolecarboxamide (R04559, EC 4.3.2.2). Catalysed by adenylosuccinate lyase: purB (DM42_1176).
Step 10: 1-(5'-Phosphoribosyl)-5-amino-4-imidazolecarboxamide => 1-(5'-Phosphoribosyl)-5-formamido-4-imidazolecarboxamide. 10-Formyltetrahydrofolate + 1-(5'-Phosphoribosyl)-5-amino-4-imidazolecarboxamide <=> Tetrahydrofolate + 1-(5'-Phosphoribosyl)-5-formamido-4-imidazolecarboxamide (R04560, EC 2.1.2.3). Catalysed by phosphoribosylaminoimidazolecarboxamide formyltransferase / IMP cyclohydrolase: purH (DM42_1151).
Step 11: 1-(5'-Phosphoribosyl)-5-formamido-4-imidazolecarboxamide <=> IMP. IMP + H2O <=> 1-(5'-Phosphoribosyl)-5-formamido-4-imidazolecarboxamide (R01127, EC 3.5.4.10). Catalysed by phosphoribosylaminoimidazolecarboxamide formyltransferase / IMP cyclohydrolase: purH.

## Purine degradation, xanthine => urea (module M00546, complete in this genome)
Step 1: Xanthine => Urate. Xanthine + NAD+ + H2O <=> Urate + NADH + H+ (R02103, EC 1.17.1.4). Catalysed by xanthine dehydrogenase YagR molybdenum-binding subunit: DM42_2110; xanthine dehydrogenase YagS FAD-binding subunit: DM42_2109; xanthine dehydrogenase small subunit: xdhA (DM42_998); xanthine dehydrogenase large subunit: xdhB (DM42_997); xanthine dehydrogenase YagT iron-sulfur-binding subunit: DM42_2108.
Step 2: Urate => 5-Hydroxyisourate. Urate + NADH + H+ + Oxygen <=> 5-Hydroxyisourate + NAD+ + H2O (R09514, EC 1.14.13.113). Catalysed by FAD-dependent urate hydroxylase: DM42_4482.
Step 3: 5-Hydroxyisourate => 5-Hydroxy-2-oxo-4-ureido-2,5-dihydro-1H-imidazole-5-carboxylate. 5-Hydroxyisourate + H2O <=> 5-Hydroxy-2-oxo-4-ureido-2,5-dihydro-1H-imidazole-5-carboxylate (R06601, EC 3.5.2.17). Catalysed by 5-hydroxyisourate hydrolase: uraH (DM42_3140).
Step 4: 5-Hydroxy-2-oxo-4-ureido-2,5-dihydro-1H-imidazole-5-carboxylate => (S)-Allantoin. 5-Hydroxy-2-oxo-4-ureido-2,5-dihydro-1H-imidazole-5-carboxylate <=> (S)-Allantoin + CO2 (R06604, EC 4.1.1.97). Catalysed by 2-oxo-4-hydroxy-4-carboxy-5-ureidoimidazoline decarboxylase: uraD (DM42_3131).
Step 5: (S)-Allantoin <=> Allantoate. (S)-Allantoin + H2O <=> Allantoate (R02425, EC 3.5.2.5). Catalysed by allantoinase: DM42_3130.
Step 6: Allantoate <=> Urea. Allantoate + H2O <=> (S)-Ureidoglycolate + Urea (R02422, EC 3.5.3.4). Catalysed by allantoicase: alc (DM42_1196), alc (DM42_3132).

## Adenine ribonucleotide degradation, AMP => Urate (module M00958, complete in this genome)
Step 1: AMP => IMP. Reaction R00181. No gene is listed for this step.
Step 2: IMP => Inosine. IMP + H2O <=> Inosine + Orthophosphate (R01126, EC 3.1.3.5). Catalysed by 5'-nucleotidase: DM42_4682; 5'/3'-nucleotidase: surE (DM42_3277), surE (DM42_4786).
Step 3: From the substrate of step 1: AMP => Adenosine. AMP + H2O <=> Adenosine + Orthophosphate (R00183, EC 3.1.3.5). Catalysed by 5'-nucleotidase: DM42_4682; 5'/3'-nucleotidase: surE.
Step 4: Adenosine => Inosine. Adenosine + H2O <=> Inosine + Ammonia (R01560, EC 3.5.4.4). Catalysed by purine-nucleoside/S-methyl-5'-thioadenosine phosphorylase / adenosine deaminase: DM42_3310.
Step 5: Inosine <=> Hypoxanthine. Inosine + Orthophosphate <=> Hypoxanthine + alpha-D-Ribose 1-phosphate (R01863, EC 2.4.2.1). Catalysed by purine-nucleoside/S-methyl-5'-thioadenosine phosphorylase / adenosine deaminase: DM42_3310; purine/pyrimidine-nucleoside phosphorylase: DM42_6222.
Step 6: Hypoxanthine => Xanthine. Hypoxanthine + NAD+ + H2O <=> Xanthine + NADH + H+ (R01768, EC 1.17.1.4). Catalysed by xanthine dehydrogenase YagR molybdenum-binding subunit: DM42_2110; xanthine dehydrogenase YagS FAD-binding subunit: DM42_2109; xanthine dehydrogenase small subunit: xdhA; xanthine dehydrogenase large subunit: xdhB; xanthine dehydrogenase YagT iron-sulfur-binding subunit: DM42_2108.
Step 7: Xanthine => Urate. Reaction R02103 (DM42_2110, DM42_2109, xdhA, xdhB, DM42_2108), as in step 1 of module M00546.

## Guanine ribonucleotide biosynthesis, IMP => GDP,GTP (module M00050, complete in this genome)
Step 1: IMP => Xanthosine 5'-phosphate. IMP + NAD+ + H2O <=> Xanthosine 5'-phosphate + NADH + H+ (R01130, EC 1.1.1.205). Catalysed by IMP dehydrogenase: guaB (DM42_3107).
Step 2: Xanthosine 5'-phosphate => GMP. ATP + Xanthosine 5'-phosphate + Ammonia <=> AMP + Diphosphate + GMP (R01230, EC 6.3.5.2). Catalysed by GMP synthase (glutamine-hydrolysing): DM42_1709, guaA (DM42_3109). Alternatively: ATP + Xanthosine 5'-phosphate + L-Glutamine + H2O <=> AMP + Diphosphate + GMP + L-Glutamate (R01231, EC 6.3.5.2). Catalysed by GMP synthase (glutamine-hydrolysing): DM42_1709, guaA.
Step 3: GMP <=> GDP. ATP + GMP <=> ADP + GDP (R00332, EC 2.7.4.8). Catalysed by guanylate kinase: gmk (DM42_837).
Step 4: GDP <=> GTP. ATP + GDP <=> ADP + GTP (R00330, EC 2.7.4.6). Catalysed by nucleoside-diphosphate kinase: DM42_3285.

## Adenine ribonucleotide biosynthesis, IMP => ADP,ATP (module M00049, complete in this genome)
Step 1: IMP => N6-(1,2-Dicarboxyethyl)-AMP. GTP + IMP + L-Aspartate <=> GDP + Orthophosphate + N6-(1,2-Dicarboxyethyl)-AMP (R01135, EC 6.3.4.4). Catalysed by adenylosuccinate synthase: purA (DM42_3299), purA (DM42_7402).
Step 2: N6-(1,2-Dicarboxyethyl)-AMP => AMP. N6-(1,2-Dicarboxyethyl)-AMP <=> Fumarate + AMP (R01083, EC 4.3.2.2). Catalysed by adenylosuccinate lyase: purB.
Step 3: AMP <=> ADP. ATP + AMP <=> 2 ADP (R00127, EC 2.7.4.3). Catalysed by adenylate kinase: adk (DM42_2520).
Step 4: ADP <=> ATP. ATP + NDP <=> ADP + Nucleoside triphosphate (R00331, EC 2.7.4.6). Catalysed by nucleoside-diphosphate kinase: DM42_3285.

## Deoxyribonucleotide biosynthesis, ADP/GDP/CDP/UDP => dATP/dGTP/dCTP/dUTP (module M00053, complete in this genome)
Step 1: ADP => dADP. dADP + Thioredoxin disulfide + H2O <=> Thioredoxin + ADP (R02017, EC 1.17.4.1). Catalysed by ribonucleoside-diphosphate reductase alpha chain: DM42_1245, DM42_4848; ribonucleoside-diphosphate reductase beta chain: DM42_1244.
Step 2: dADP <=> dATP. ATP + dADP <=> ADP + dATP (R01137, EC 2.7.4.6). Catalysed by nucleoside-diphosphate kinase: DM42_3285.
Step 3: New starting compound: GDP => dGDP. dGDP + Thioredoxin disulfide + H2O <=> GDP + Thioredoxin (R02019, EC 1.17.4.1). Catalysed by ribonucleoside-diphosphate reductase alpha chain: DM42_1245, DM42_4848; ribonucleoside-diphosphate reductase beta chain: DM42_1244.
Step 4: dGDP <=> dGTP. ATP + dGDP <=> ADP + dGTP (R01857, EC 2.7.4.6). Catalysed by nucleoside-diphosphate kinase: DM42_3285.
Step 5: New starting compound: CDP => dCDP. dCDP + Thioredoxin disulfide + H2O <=> Thioredoxin + CDP (R02024, EC 1.17.4.1). Catalysed by ribonucleoside-diphosphate reductase alpha chain: DM42_1245, DM42_4848; ribonucleoside-diphosphate reductase beta chain: DM42_1244.
Step 6: dCDP => dCTP. ATP + dCDP <=> ADP + dCTP (R02326, EC 2.7.4.6). Catalysed by nucleoside-diphosphate kinase: DM42_3285.
Step 7: New starting compound: UDP => dUDP. dUDP + Thioredoxin disulfide + H2O <=> Thioredoxin + UDP (R02018, EC 1.17.4.1). Catalysed by ribonucleoside-diphosphate reductase alpha chain: DM42_1245, DM42_4848; ribonucleoside-diphosphate reductase beta chain: DM42_1244.
Step 8: dUDP => dUTP. ATP + dUDP <=> ADP + dUTP (R02331, EC 2.7.4.6). Catalysed by nucleoside-diphosphate kinase: DM42_3285.

## Guanine ribonucleotide degradation, GMP => Urate (module M00959, complete in this genome)
Step 1: GMP => Guanosine. GMP + H2O <=> Guanosine + Orthophosphate (R01227, EC 3.1.3.5). Catalysed by 5'-nucleotidase: DM42_4682; 5'/3'-nucleotidase: surE.
Step 2: Guanosine <=> Guanine. Guanosine + Orthophosphate <=> Guanine + alpha-D-Ribose 1-phosphate (R02147, EC 2.4.2.1). Catalysed by purine-nucleoside/S-methyl-5'-thioadenosine phosphorylase / adenosine deaminase: DM42_3310; purine/pyrimidine-nucleoside phosphorylase: DM42_6222.
Step 3: Guanine => Xanthine. Guanine + H2O <=> Xanthine + Ammonia (R01676, EC 3.5.4.3). Catalysed by guanine deaminase: guaD (DM42_811).
Step 4: Xanthine => Urate. Reaction R02103 (DM42_2110, DM42_2109, xdhA, xdhB, DM42_2108), as in step 1 of module M00546.

## Further reactions
* D-Ribose 5-phosphate => 5-Phospho-alpha-D-ribose 1-diphosphate. ATP + D-Ribose 5-phosphate <=> AMP + 5-Phospho-alpha-D-ribose 1-diphosphate (R01049, EC 2.7.6.1). Catalysed by ribose-phosphate pyrophosphokinase: prs (DM42_2267), prs (DM42_4900).
* 1-(5'-Phosphoribosyl)-5-amino-4-imidazolecarboxamide <=> 5-Amino-4-imidazolecarboxyamide. 1-(5'-Phosphoribosyl)-5-amino-4-imidazolecarboxamide + Diphosphate <=> 5-Amino-4-imidazolecarboxyamide + 5-Phospho-alpha-D-ribose 1-diphosphate (R04378, EC 2.4.2.7). Catalysed by adenine phosphoribosyltransferase: apt (DM42_2286).
* AMP => Adenine. AMP + H2O <=> Adenine + D-Ribose 5-phosphate (R00182, EC 3.2.2.4). Catalysed by AMP nucleosidase: amn (DM42_4186).
* Adenine => Hypoxanthine. Adenine + H2O <=> Hypoxanthine + Ammonia (R01244, EC 3.5.4.2). Catalysed by adenine deaminase: add (DM42_810).
* Hypoxanthine => IMP. IMP + Diphosphate <=> Hypoxanthine + 5-Phospho-alpha-D-ribose 1-diphosphate (R01132, EC 2.4.2.8). Catalysed by hypoxanthine phosphoribosyltransferase: DM42_1250.
* dAMP <=> dADP. ATP + dAMP <=> ADP + dADP (R01547, EC 2.7.4.3). Catalysed by adenylate kinase: adk.
* dAMP <=> Deoxyadenosine. dAMP + H2O <=> Deoxyadenosine + Orthophosphate (R02088, EC 3.1.3.5). Catalysed by 5'-nucleotidase: DM42_4682; 5'/3'-nucleotidase: surE.
* AMP <=> Adenine. AMP + Diphosphate <=> Adenine + 5-Phospho-alpha-D-ribose 1-diphosphate (R00190, EC 2.4.2.7). Catalysed by adenine phosphoribosyltransferase: apt.
* Adenosine <=> AMP. ATP + Adenosine <=> ADP + AMP (R00185, EC 2.7.1.20). Catalysed by adenosine kinase: DM42_1241.
* Adenosine <=> Adenine. Adenosine + Orthophosphate <=> Adenine + alpha-D-Ribose 1-phosphate (R01561, EC 2.4.2.1). Catalysed by purine-nucleoside/S-methyl-5'-thioadenosine phosphorylase / adenosine deaminase: DM42_3310; purine/pyrimidine-nucleoside phosphorylase: DM42_6222.
* Xanthine => Xanthosine 5'-phosphate. Xanthosine 5'-phosphate + Diphosphate <=> Xanthine + 5-Phospho-alpha-D-ribose 1-diphosphate (R02142, EC 2.4.2.8). Catalysed by hypoxanthine phosphoribosyltransferase: DM42_1250.
* Xanthosine 5'-phosphate => Xanthosine. Xanthosine 5'-phosphate + H2O <=> Xanthosine + Orthophosphate (R02719, EC 3.1.3.5). Catalysed by 5'-nucleotidase: DM42_4682; 5'/3'-nucleotidase: surE.
* Xanthosine <=> Xanthine. Xanthosine + Orthophosphate <=> Xanthine + alpha-D-Ribose 1-phosphate (R02297, EC 2.4.2.1). Catalysed by purine/pyrimidine-nucleoside phosphorylase: DM42_6222.
* (S)-Allantoin <=> (R)(-)-Allantoin (R03925, EC 5.1.99.3). Catalysed by allantoin racemase: DM42_3129, DM42_3957.
* (S)-Ureidoglycine => (S)-Ureidoglycolate. (S)-Ureidoglycine + H2O <=> (S)-Ureidoglycolate + Ammonia (R05554, EC 3.5.3.26). Catalysed by (S)-ureidoglycine aminohydrolase: DM42_5339.
* (S)-Ureidoglycolate <=> Urea + Glyoxylate. (S)-Ureidoglycolate <=> Glyoxylate + Urea (R00776, EC 4.3.2.3). Catalysed by ureidoglycolate lyase: DM42_1195, DM42_3133.
* Urea => HCO3- + Ammonia. Urea + 2 H2O <=> HCO3- + 2 Ammonia (R13420, EC 3.5.1.5). Catalysed by urease subunit alpha: ureC (DM42_928); urease subunit beta: ureB (DM42_927); urease subunit gamma: ureA (DM42_926).
* P1,P4-Bis(5'-adenosyl)tetraphosphate => ADP. P1,P4-Bis(5'-adenosyl)tetraphosphate + H2O <=> 2 ADP (R00125, EC 3.6.1.41). Catalysed by bis(5'-nucleosyl)-tetraphosphatase (symmetrical): apaH (DM42_960).
* 3',5'-Cyclic AMP => AMP. 3',5'-Cyclic AMP + H2O <=> AMP (R00191, EC 3.1.4.53). Catalysed by 3',5'-cyclic-AMP phosphodiesterase: DM42_491, DM42_6762.
* Guanine => GMP. GMP + Diphosphate <=> Guanine + 5-Phospho-alpha-D-ribose 1-diphosphate (R01229, EC 2.4.2.8). Catalysed by hypoxanthine phosphoribosyltransferase: DM42_1250.
* dGTP => dGMP. dGTP + H2O <=> dGMP + Diphosphate (R01855, EC 3.6.1.-). Catalysed by XTP/dITP diphosphohydrolase: rdgB (DM42_840).
* dGMP <=> Deoxyguanosine. dGMP + H2O <=> Deoxyguanosine + Orthophosphate (R01968, EC 3.1.3.5). Catalysed by 5'-nucleotidase: DM42_4682; 5'/3'-nucleotidase: surE.
* dGMP <=> dGDP. ATP + dGMP <=> ADP + dGDP (R02090, EC 2.7.4.8). Catalysed by guanylate kinase: gmk.
* N6-Succino-2-amino-2'-deoxyadenylate => dZMP. N6-Succino-2-amino-2'-deoxyadenylate <=> dZMP + Fumarate (R12851, EC 4.3.2.2). Catalysed by adenylosuccinate lyase: purB.
* dZMP => dZDP. dZMP + ATP <=> dZDP + ADP (R12852, EC 2.7.4.8). Catalysed by guanylate kinase: gmk.
* dZDP => dZTP. dZDP + ATP <=> dZTP + ADP (R12853, EC 2.7.4.6). Catalysed by nucleoside-diphosphate kinase: DM42_3285.
* dGTP => Deoxyguanosine. dGTP + H2O <=> Deoxyguanosine + Triphosphate (R01856, EC 3.1.5.1). Catalysed by dGTPase: dgt (DM42_1427).
* GTP => Guanosine 3'-diphosphate 5'-triphosphate. ATP + GTP <=> AMP + Guanosine 3'-diphosphate 5'-triphosphate (R00429, EC 2.7.6.5). Catalysed by GTP pyrophosphokinase: DM42_227; GTP diphosphokinase / guanosine-3',5'-bis(diphosphate) 3'-diphosphatase: mesh1 (DM42_7377), DM42_835.
* Guanosine 3'-diphosphate 5'-triphosphate <=> Guanosine 3',5'-bis(diphosphate). Guanosine 3'-diphosphate 5'-triphosphate + H2O <=> Guanosine 3',5'-bis(diphosphate) + Orthophosphate (R03409, EC 3.6.1.11, 3.6.1.40). Catalysed by exopolyphosphatase / guanosine-5'-triphosphate,3'-diphosphate pyrophosphatase: DM42_413.
* Guanosine 3',5'-bis(diphosphate) <=> GDP. Guanosine 3',5'-bis(diphosphate) + H2O <=> GDP + Diphosphate (R00336, EC 3.1.7.2). Catalysed by GTP diphosphokinase / guanosine-3',5'-bis(diphosphate) 3'-diphosphatase: mesh1, DM42_835.
* IDP <=> ITP. ATP + IDP <=> ADP + ITP (R00722, EC 2.7.4.6). Catalysed by nucleoside-diphosphate kinase: DM42_3285.
* ITP => IMP. ITP + H2O <=> IMP + Diphosphate (R00720, EC 3.6.1.66). Catalysed by XTP/dITP diphosphohydrolase: rdgB.
* ADP-ribose => D-Ribose 5-phosphate. ADP-ribose + H2O <=> AMP + D-Ribose 5-phosphate (R01054, EC 3.6.1.13, 3.6.1.-). Catalysed by ADP-ribose diphosphatase: DM42_2828.
* alpha-D-Ribose 1-phosphate <=> D-Ribose 5-phosphate (R01057, EC 5.4.2.2). Catalysed by phosphomannomutase / phosphoglucomutase: DM42_935.
* XTP => Xanthosine 5'-phosphate. XTP + H2O <=> Xanthosine 5'-phosphate + Diphosphate (R02720, EC 3.6.1.66). Catalysed by XTP/dITP diphosphohydrolase: rdgB.
* dIDP <=> dITP. ATP + dIDP <=> ADP + dITP (R03530, EC 2.7.4.6). Catalysed by nucleoside-diphosphate kinase: DM42_3285.
* dITP => 2'-Deoxyinosine 5'-phosphate. dITP + H2O <=> 2'-Deoxyinosine 5'-phosphate + Diphosphate (R03531, EC 3.6.1.66). Catalysed by XTP/dITP diphosphohydrolase: rdgB.
* 2',3'-Cyclic AMP => 3'-AMP. 2',3'-Cyclic AMP + H2O <=> 3'-AMP (R03537, EC 3.1.4.16). Catalysed by 2',3'-cyclic-nucleotide 2'-phosphodiesterase / 3'-nucleotidase: cpdB (DM42_2170).
* 3'-AMP => Adenosine. 3'-AMP + H2O <=> Adenosine + Orthophosphate (R01562, EC 3.1.3.6). Catalysed by 2',3'-cyclic-nucleotide 2'-phosphodiesterase / 3'-nucleotidase: cpdB; 5'/3'-nucleotidase: surE.
* 2',3'-Cyclic GMP => Guanosine 3'-phosphate. 2',3'-Cyclic GMP + H2O <=> Guanosine 3'-phosphate (R05135, EC 3.1.4.16). Catalysed by 2',3'-cyclic-nucleotide 2'-phosphodiesterase / 3'-nucleotidase: cpdB.
* Guanosine 3'-phosphate => Guanosine. Guanosine 3'-phosphate + H2O <=> Guanosine + Orthophosphate (R02148, EC 3.1.3.6). Catalysed by 2',3'-cyclic-nucleotide 2'-phosphodiesterase / 3'-nucleotidase: cpdB; 5'/3'-nucleotidase: surE.
* Sulfate => Adenylyl sulfate. ATP + Sulfate <=> Diphosphate + Adenylyl sulfate (R00529, EC 2.7.7.4). Catalysed by bifunctional enzyme CysN/CysC: cysC (DM42_2900); sulfate adenylyltransferase subunit 1: cysN (DM42_2597); sulfate adenylyltransferase subunit 2: cysD (DM42_2596), cysD (DM42_2901).
* Adenylyl sulfate => 3'-Phosphoadenylyl sulfate. ATP + Adenylyl sulfate <=> ADP + 3'-Phosphoadenylyl sulfate (R00509, EC 2.7.1.25). Catalysed by adenylylsulfate kinase: cysC (DM42_1043); bifunctional enzyme CysN/CysC: cysC.

## Modules complete in this genome
* De novo purine biosynthesis, PRPP + glutamine => IMP (M00048)
* Adenine ribonucleotide biosynthesis, IMP => ADP,ATP (M00049)
* Guanine ribonucleotide biosynthesis, IMP => GDP,GTP (M00050)
* Deoxyribonucleotide biosynthesis, ADP/GDP/CDP/UDP => dATP/dGTP/dCTP/dUTP (M00053)
* PRPP biosynthesis, ribose-5P => PRPP (M00005)
* Purine degradation, xanthine => urea (M00546)
* Guanine ribonucleotide degradation, GMP => Urate (M00959)
* Adenine ribonucleotide degradation, AMP => Urate (M00958)
